Organism: Vigna angularis

Inferred computationally, by protein orthology, from the curated rice pathway; names of forms and residue numbers follow that pathway's proteins.

Steps (the source gives no order):

Step 1: NADPH + L-Lys + alpha-ketoglutarate-----> SACN + H2O + NADP+
Reaction: 2OG [mitochondrial matrix] + L-Lys [mitochondrial matrix] + NADPH [mitochondrial matrix] -> H2O + NADP+ [mitochondrial matrix] + SACN [mitochondrial matrix]
Enzyme or catalyst: LR48_Vigan01g288000 [mitochondrion], saccharopine dehydrogenase (NADP+, L-lysine-forming) activity (EC 1.5.1.8)
Where:
  2OG = 2-oxoglutarate(2-)
  L-Lys = L-lysinium(1+)
  SACN = L-saccharopinate(1-)

Step 2: Saccharopine ---> 2-aminoadipate-6-semialdehyde
Reaction: H2O + SACN [plastid] + NAD+ [plastid stroma] -> 2-aminoadipate-6-semialdehyde [plastid] + L-Glu [plastid stroma] + NADH [plastid stroma]
Enzyme or catalyst: LOC108338988 [plastid], saccharopine dehydrogenase (NAD+, L-glutamate-forming) activity (EC 1.5.1.9)
Where:
  2-aminoadipate-6-semialdehyde = allysine
  L-Glu = L-glutamate(1-)

Step 3: 2-aminoadipate-6-semialdehyde + NAD + H2O ---> alpha-aminoadipate + NADH
Reaction: H2O + 2-aminoadipate-6-semialdehyde [mitochondrial matrix] + NAD+ [mitochondrial matrix] -> alpha-aminoadipate [mitochondrial matrix] + NADH [mitochondrial matrix]
Enzyme or catalyst: LR48_Vigan04g014900 [mitochondrial matrix], L-aminoadipate-semialdehyde dehydrogenase [NAD(P)+] activity (EC 1.2.1.31)
Where:
  alpha-aminoadipate = 2-aminoadipic acid

Step 4: 2-ketoadipate + lipoamide ---> S-glutaryldihydroliopamide + CO2
Reaction: 2-OA + LIPAM -> S-glutaryldihydrolipoamide + CO2
Compartment: mitochondrial matrix
Enzyme or catalyst: Homologues of 2-oxoglutarate dehydrogenase E1 component, oxoglutarate dehydrogenase (succinyl-transferring) activity (EC 1.2.4.2)
Where:
  2-OA = 2-oxoadipate(2-)
  LIPAM = lipoamide
  S-glutaryldihydrolipoamide = S(8)-glutaryldihydrolipoamide
  Homologues of 2-oxoglutarate dehydrogenase E1 component = any of LR48_Vigan02g266300, LOC108338056

Genes (5): LOC108338056, LOC108338988, LR48_Vigan01g288000, LR48_Vigan02g266300, LR48_Vigan04g014900

Name of the pathway: Lysine degradation II
Plant Reactome R-VAN-1119365

Part of: Amino acid catabolism